Pathway: DNA replication - Leucobacter muris
KEGG pathway leu03030
Organism: Leucobacter muris (Prokaryotes > Bacteria > Actinomycetota > Leucobacter)
The steps and any description are KEGG's general ones. This genome's genes are matched to them by orthology.
Only part of this genome's gene assignments is listed here.
Class: Genetic Information Processing > Replication and repair

## Genes
- ligA (Leucomu_06435): DNA ligase (NAD+) [K01972; EC 6.5.1.2]
- polA (Leucomu_08835): DNA polymerase I [K02335; EC 2.7.7.7]
- holA (Leucomu_07120): DNA polymerase III subunit delta [K02340; EC 2.7.7.7]
- Leucomu_03300: DNA polymerase III subunit epsilon [K02342; EC 2.7.7.7]
- Leucomu_08305: 3'-5' exonuclease [K02342; EC 2.7.7.7]
